A KEGG organism pathway
Organism: Enterobacter sp. FY-07 (Prokaryotes > Bacteria > Enterobacteria > Enterobacter)
Projected from a reference pathway through KEGG orthologs, so not all of it need apply to this organism.

[Reactions]
- Succinate + Quinone => Fumarate + Hydroquinone. Quinone + Succinate <=> Hydroquinone + Fumarate (R02164, EC 1.3.5.1). Catalysed by succinate dehydrogenase flavoprotein subunit: sdhA (AKI40_2179); succinate dehydrogenase iron-sulfur subunit: sdhB (AKI40_2180); succinate dehydrogenase flavoprotein subunit: AKI40_4544; succinate dehydrogenase iron-sulfur subunit: AKI40_4545; succinate dehydrogenase subunit C: frdC (AKI40_4546); succinate dehydrogenase subunit D: frdD (AKI40_4547).
- Ubiquinone + NADH + H+ => Ubiquinol + NAD+. Ubiquinone + NADH + H+ + 4 H+ <=> Ubiquinol + NAD+ + 4 H+ (R11945, EC 7.1.1.2). Catalysed by NADH-quinone oxidoreductase subunit A: AKI40_1573; NADH-quinone oxidoreductase subunit B: AKI40_1574; NADH-quinone oxidoreductase subunit E: AKI40_1576; NADH-quinone oxidoreductase subunit F: AKI40_1577; NADH-quinone oxidoreductase subunit G: AKI40_1578; NADH-quinone oxidoreductase subunit H: AKI40_1579; NADH-quinone oxidoreductase subunit I: AKI40_1580; NADH-quinone oxidoreductase subunit J: AKI40_1581; NADH-quinone oxidoreductase subunit K: AKI40_1582; NADH-quinone oxidoreductase subunit L: AKI40_1583; NADH-quinone oxidoreductase subunit M: nuoM (AKI40_1584); NADH-quinone oxidoreductase subunit N: AKI40_1585; NADH-quinone oxidoreductase subunit C/D: AKI40_1575.

[Other genes on the map]
- AKI40_2630: Respiratory NADH dehydrogenase 2 [K03885; EC 1.6.5.9]
- cyoE (AKI40_3910): Protoheme IX farnesyltransferase 2 [K02257; EC 2.5.1.141]
- cyoD (AKI40_3909): Cytochrome o ubiquinol oxidase operon protein cyoD [K02300]
- AKI40_3908: Cytochrome o ubiquinol oxidase, subunit III [K02299]
- AKI40_3907: Cytochrome O ubiquinol oxidase subunit I [K02298; EC 7.1.1.3]
- cyoA (AKI40_3906): Cytochrome o ubiquinol oxidase subunit 2 [K02297; EC 7.1.1.3]
- AKI40_3216: quinol oxidase subunit I [K00425; EC 7.1.1.7]
- AKI40_3417: quinol oxidase subunit I [K00425; EC 7.1.1.7]
- AKI40_3438: cytochrome bd-quinol oxidase subunit I [K00425; EC 7.1.1.7]
- cydA (AKI40_2185): Cytochrome d ubiquinol oxidase subunit 1 [K00425; EC 7.1.1.7]
- AKI40_3217: Cytochrome D ubiquinol oxidase, subunit II [K00426; EC 7.1.1.7]
- AKI40_3418: Cytochrome D ubiquinol oxidase, subunit II [K00426; EC 7.1.1.7]
- AKI40_3437: Cytochrome D ubiquinol oxidase subunit 2 [K00426; EC 7.1.1.7]
- AKI40_2186: Cytochrome d ubiquinol oxidase, subunit II [K00426; EC 7.1.1.7]
- AKI40_2187: Cyd operon protein YbgT [K00424; EC 7.1.1.7]
- AKI40_4949: ATP synthase subunit alpha [K02111; EC 7.1.2.2, 7.2.2.1]
- AKI40_4951: ATP synthase subunit beta [K02112; EC 7.1.2.2, 7.2.2.1]
- AKI40_4950: ATP synthase gamma chain [K02115]
- AKI40_4948: ATP synthase subunit delta [K02113]
- atpC (AKI40_4952): ATP synthase epsilon chain [K02114]
- AKI40_4945: ATP synthase subunit a [K02108]
- AKI40_4947: ATP synthase subunit b [K02109]
- atpE (AKI40_4946): ATP synthase subunit c [K02110]
- AKI40_3146: Inorganic diphosphatase [K01507; EC 3.6.1.1]
- ppa (AKI40_4479): Inorganic pyrophosphatase [K01507; EC 3.6.1.1]
- AKI40_1369: Polyphosphate kinase [K00937; EC 2.7.4.1]

[Compounds on the reference map, across all species]
H2O; ATP; NAD+; NADH; Oxygen; ADP; Orthophosphate; Diphosphate; Succinate; H+; Fumarate; Triphosphate

The pathway described above: Oxidative phosphorylation - Enterobacter sp. FY-07
KEGG pathway enf00190
Class: Metabolism > Energy metabolism

[Modules complete in this genome]
- Fumarate reductase, prokaryotes (M00150)
- Cytochrome bd ubiquinol oxidase (M00153)
- NADH:quinone oxidoreductase, prokaryotes (M00144)
- Cytochrome o ubiquinol oxidase (M00417)
- F-type ATPase, prokaryotes and chloroplasts (M00157)
